Hexose metabolism in Massilia psychrophila

Class: Carbohydrate metabolism. Proteins placed by automatic annotation (unreviewed entries).

Member: aldose 1-epimerase (EC 5.1.3.3). Genes: CR103_12225 (A0A2G8T0D7), CR103_07615 (A0A2G8T2W3)
  alpha-D-glucose = beta-D-glucose [RHEA:10264]
